Organism: Saccharum spontaneum
Source: MapMan bin assignment (PLAZA 5.0)

Subunit alpha (9):
Sspon.01G0049020-1B, Sspon.01G0049020-1P, Sspon.01G0049020-2D, Sspon.01G0062140-1D, Sspon.01G0062140-1P, Sspon.02G0023360-1A, Sspon.02G0023360-2B, Sspon.02G0023360-3C, Sspon.02G0023360-4D

Subunit beta (4):
Sspon.06G0011870-1A, Sspon.06G0011870-2B, Sspon.06G0011870-3C, Sspon.06G0011870-4D

MapMan bin: Amino acid metabolism > biosynthesis > shikimate family > tryptophan > tryptophan synthase heterodimer
Identifier: 4.1.5.3.5
Parent bin: Amino acid metabolism > biosynthesis > shikimate family > tryptophan
Child terms with annotated genes: Amino acid metabolism > biosynthesis > shikimate family > tryptophan > tryptophan synthase heterodimer > subunit alpha (9); Amino acid metabolism > biosynthesis > shikimate family > tryptophan > tryptophan synthase heterodimer > subunit beta (4)
